Nitrate reduction (denitrification) in Teichococcus rhizosphaerae

Class: Nitrogen metabolism. Proteins placed by automatic annotation (unreviewed entries).

Sub-pathway: dinitrogen from nitrate
Step 4 of 4: nitrous-oxide reductase (EC 1.7.2.4). Genes: nosZ (CR162_18805, A0A2C7A006)
  N2 + 2 Fe(III)-[cytochrome c] + H2O = nitrous oxide + 2 Fe(II)-[cytochrome c] + 2 H(+) [RHEA:43108]
